Carbohydrate-active enzymes of one genome, by CAZy family (locus or protein name [GenBank protein]).
Glycoside Hydrolases (GH) in 33 proteins; GlycosylTransferases (GT) in 35 proteins; Carbohydrate Esterases (CE) in 8 proteins; Carbohydrate-Binding Modules (CBM) in 4 proteins

GH1 (1): CLH_1430 [ACD51635.1]
GH4 (1): CLH_1414 [ACD51408.1]
GH13 (7): CLH_0315 [ACD51039.1]; CLH_0118 [ACD51205.1]; CLH_1549 [ACD51539.1]; CLH_2152 [ACD52097.1]; CLH_1956 [ACD52114.1]; CLH_3330 [ACD52347.1]; CLH_1687 [ACD53035.1]
GH20 (1): CLH_1368 [ACD51848.1]
GH23 (2): CLH_0392 [ACD52040.1]; CLH_2395 [ACD52646.1]
GH24 (2): CLH_2701 [ACD51130.1]; CLH_1701 [ACD52190.1]
GH25 (3): CLH_2820 [ACD51768.1]; CLH_2072 [ACD51822.1]; CLH_0905 [ACD53161.1]
GH32 (1): CLH_3235 [ACD53118.1]
GH77 (1): CLH_0913 [ACD51154.1]
GH126 (1): CLH_2394 [ACD52018.1]
GH130 (1): CLH_1546 [ACD51545.1]
GH170 (1): CLH_1419 [ACD51330.1]
GH190 (2): CLH_0063 [ACD52039.1]; CLH_2909 [ACD52808.1]
GHnc (4): CLH_2946 [ACD51070.1]; CLH_0673 [ACD53292.1]; CLH_2947 [ACD54014.1]; CLH_2422 [ACD52713.1]
GT2 (12): CLH_3200 [ACD51564.1]; CLH_2985 [ACD51590.1]; CLH_2932 [ACD51842.1]; CLH_3206 [ACD52003.1]; CLH_2276 [ACD52102.1]; CLH_1882 [ACD52405.1]; CLH_0746 [ACD53192.1]; CLH_2930 [ACD53270.1]; CLH_3205 [ACD53340.1]; CLH_0785 [ACD53692.1]; CLH_3001 [ACD53905.1]; CLH_2993 [ACD54131.1]
GT4 (6): CLH_3208 [ACD51497.1]; CLH_0452 [ACD51810.1]; CLH_0456 [ACD52811.1]; CLH_2925 [ACD53202.1]; CLH_2926 [ACD53904.1]; CLH_2224 [ACD54025.1]
GT5 (1): CLH_3166 [ACD53157.1]
GT26 (1): CLH_2227 [ACD52333.1]
GT28 (2): CLH_0754 [ACD52855.1]; CLH_0470 [ACD53223.1]
GT32 (1): CLH_3204 [ACD53458.1]
GT35 (2): CLH_3165 [ACD51074.1]; CLH_0914 [ACD51756.1]
GT51 (1): CLH_0936 [ACD52295.1]
GT84+GH189+GH94 (1): CLH_1592 [ACD51778.1]
GT108 (1): CLH_1548 [ACD53901.1]
GT119 (4): CLH_2207 (FtsW) [ACD54144.1]; CLH_0555 [ACD53201.1]; CLH_2404 [ACD52251.1]; CLH_3096 [ACD52847.1]
GT121 (1): CLH_2223 [ACD51835.1]
GT122 (1): CLH_3202 [ACD53091.1]
GTnc (1): CLH_0797 [ACD53560.1]
CE4 (6): CLH_0435 [ACD51459.1]; CLH_0726 [ACD51771.1]; CLH_2353 [ACD52824.1]; CLH_2221 [ACD53055.1]; CLH_1437 [ACD53562.1]; CLH_2267 [ACD53656.1]
CE9 (2): CLH_0680 [ACD51050.1]; CLH_2885 [ACD51240.1]
CBM34+GH13 (1): CLH_3164 [ACD51807.1]
CBM48+GH13 (2): CLH_2730 [ACD51098.1]; CLH_3167 [ACD52517.1]
CBM50 (1): CLH_2586 [ACD51841.1]

Together, these records describe Clostridium botulinum E3 str. Alaska E43.